EMBL GEMs Geofilum rubicundum JCM 15548: Central Metabolism
Organism: Geofilum rubicundum JCM 15548
4 reactions and 6 genes.
The model file names no subsystems; reactions are grouped by the subsystem or pathway that their identifiers have in BiGG, VMH, KEGG or MetaCyc, so a group may be only a fragment of its pathway.

1. Fumarate reductase / succinate dehydrogenase (irreversible) (periplasmic, membrane potential dissipating)
   Menaquinone 8 [cytosol] + Succinate [cytosol] + 2 H+ [periplasm] -> Fumarate [cytosol] + 2 H+ [cytosol] + Menaquinol 8 [cytosol]
   Genes: WP_062123681.1 and WP_062123683.1 and WP_062123685.1

2. Isobutyryl-CoA mutase, EC 5.4.99.13
   Butanoyl-CoA <-> Isobutyryl-CoA  (cytosol)

3. Inositol 2-dehydrogenase, EC 1.1.1.18
   Myo-Inositol + NAD+ -> H+ + NADH + 2-Inosose  (cytosol)
   Genes: WP_062124453.1 or WP_062124916.1

4. Pyruvate,phosphate dikinase., EC 2.7.9.1
   ATP + Phosphate + Pyruvate -> AMP + H+ + Phosphoenolpyruvate + Diphosphate  (cytosol)
   Genes: WP_062122293.1